Fatty Acid Degradation in Muribaculaceae bacterium sp1 (metagenomic species pangenome msp_0628)
Subsystem of Gut microbiome atlas model msp_0628, a genome-scale metabolic model of Muribaculaceae bacterium sp1 (metagenomic species pangenome msp_0628). It holds 10 reactions.
The model file names no subsystems; reactions are grouped by the subsystem or pathway that their identifiers have in BiGG, VMH, KEGG or MetaCyc, so a group may be only a fragment of its pathway.

1. Palmitoyl-CoA:oxygen 2-oxidoreductase (rxn00946), EC 1.3.3.6, 1.3.99.3, 1.3.99.13, 1.3.99.-
   FADH2 + (2E)-Hexadecenoyl-CoA => FAD + Palmitoyl-CoA  (cytosol)

2. (S)-3-Hydroxybutanoyl-CoA hydro-lyase (rxn02167), EC 4.2.1.17
   (S)-3-Hydroxybutyryl-CoA <=> H2O + Crotonyl-CoA  (cytosol)

3. Butanoyl-CoA:oxygen 2-oxidoreductase (rxn00872), EC 1.3.3.6, 1.3.99.2, 1.3.99.3, 1.3.99.-
   Crotonyl-CoA + FADH2 => FAD + Butyryl-CoA  (cytosol)

4. Octanoyl-CoA:oxygen 2-oxidoreductase (rxn02679), EC 1.3.3.6, 1.3.99.3, 1.3.99.13, 1.3.99.-
   FADH2 + (2E)-Octenoyl-CoA => FAD + Octanoyl-CoA  (cytosol)

5. Lauroyl-CoA:(acceptor) 2,3-oxidoreductase (rxn02720), EC 1.3.3.6, 1.3.99.3, 1.3.99.13, 1.3.99.-
   FADH2 + (2E)-Dodecenoyl-CoA => FAD + Lauroyl-CoA  (cytosol)

6. Tetradecanoyl-CoA:(acceptor) 2,3-oxidoreductase (rxn02803), EC 1.3.3.6, 1.3.99.3, 1.3.99.13, 1.3.99.-
   FADH2 + (2E)-Tetradecenoyl-CoA => FAD + Myristoyl-CoA  (cytosol)

7. Hexanoyl-CoA:(acceptor) 2,3-oxidoreductase (rxn03251), EC 1.3.3.6, 1.3.99.2, 1.3.99.3, 1.3.99.13, 1.3.99.-
   FADH2 + (2E)-Hexenoyl-CoA => FAD + Hexanoyl-CoA  (cytosol)

8. Decanoyl-CoA:(acceptor) 2,3-oxidoreductase (rxn03253), EC 1.3.3.6, 1.3.99.3, 1.3.99.13, 1.3.99.-
   FADH2 + (2E)-Decenoyl-CoA => FAD + Decanoyl-CoA  (cytosol)

9. primary_alcohol:NAD+ oxidoreductase (rxn05871), EC 1.1.1.1, 1.1.1.71
   NADH + H+ + RCHO => NAD + 1-Alcohol  (cytosol)

10. Rubredoxin:NAD+ oxidoreductase (rxn06071), EC 1.18.1.1, 1.18.1.4
   NAD + Reduced rubredoxin <=> NADH + H+ + Oxidized rubredoxin  (cytosol)